Pathway: Selenocompound metabolism - Opisthocomus hoazin (hoatzin)
KEGG pathway oha00450
Organism: Opisthocomus hoazin (hoatzin) (Eukaryotes > Animals > Birds > other Neoaves)
Genes are placed on KEGG's reference pathway by orthology. The organism may not use every step.
Class: Metabolism > Metabolism of other amino acids

[Reactions]
  Hydrogen selenide => Selenophosphoric acid. ATP + Hydrogen selenide + H2O <=> AMP + Selenophosphoric acid + Orthophosphate (R03595, EC 2.7.9.3). Catalysed by selenide, water dikinase: SEPHS1 (104337621).
  O-Phosphoseryl-tRNA(Sec) + Selenophosphoric acid => L-Selenocysteinyl-tRNA(Sec). O-Phosphoseryl-tRNA(Sec) + Selenophosphoric acid + H2O <=> L-Selenocysteinyl-tRNA(Sec) + 2 Orthophosphate (R08224, EC 2.9.1.2). Catalysed by O-phospho-L-seryl-tRNASec:L-selenocysteinyl-tRNA synthase: SEPSECS (104329241).
  Selenate => Adenylyl selenate. ATP + Selenate <=> Diphosphate + Adenylyl selenate (R04929, EC 2.7.7.4). Catalysed by 3'-phosphoadenosine 5'-phosphosulfate synthase: PAPSS1 (104327263), PAPSS2 (104330394).
  Se-Methyl-L-selenocysteine => Methaneselenol. Se-Methyl-L-selenocysteine + H2O <=> Pyruvate + Ammonia + Methaneselenol (R09366, EC 4.4.1.1, 4.4.1.13). Catalysed by kynurenine---oxoglutarate transaminase / cysteine-S-conjugate beta-lyase / glutamine---phenylpyruvate transaminase: CCBL1 (104329375), KYAT3 (104338845); cystathionine gamma-lyase: CTH (104332018).
  Se-Methyl-L-selenocysteine => Methylselenopyruvate. Se-Methyl-L-selenocysteine + 4-Methylthio-2-oxobutanoic acid <=> Methylselenopyruvate + L-Methionine (R09373, EC 2.6.1.-). Catalysed by kynurenine---oxoglutarate transaminase / cysteine-S-conjugate beta-lyase / glutamine---phenylpyruvate transaminase: CCBL1, KYAT3.
  L-Selenocystathionine => Selenohomocysteine. L-Selenocystathionine + H2O <=> Selenohomocysteine + Ammonia + Pyruvate (R04941, EC 4.4.1.13). Catalysed by kynurenine---oxoglutarate transaminase / cysteine-S-conjugate beta-lyase / glutamine---phenylpyruvate transaminase: CCBL1, KYAT3.
  Selenohomocysteine => L-Selenomethionine. Selenohomocysteine + 5-Methyltetrahydropteroyltri-L-glutamate <=> L-Selenomethionine + Tetrahydropteroyltri-L-glutamate (R09365, EC 2.1.1.13). Catalysed by 5-methyltetrahydrofolate--homocysteine methyltransferase: MTR (104328295).
  L-Selenomethionine => Methaneselenol. L-Selenomethionine + H2O <=> Methaneselenol + Ammonia + 2-Oxobutanoate (R04770, EC 4.4.1.1). Catalysed by cystathionine gamma-lyase: CTH.
  L-Selenomethionine => Selenomethionyl-tRNA(Met). ATP + L-Selenomethionine + tRNA(Met) <=> AMP + Diphosphate + Selenomethionyl-tRNA(Met) (R04773, EC 6.1.1.10). Catalysed by methionyl-tRNA synthetase: MARS2 (104327442).
  Selenite => Hydrogen selenide. Hydrogen selenide + 3 NADP+ + 3 H2O <=> Selenite + 3 NADPH + 5 H+ (R03596, EC 1.8.1.9). Catalysed by thioredoxin reductase (NADPH): TXNRD2 (104327581), TXNRD3 (104329962), TXNRD1 (104338030).
  L-Seryl-tRNA(Sec) => O-Phosphoseryl-tRNA(Sec). L-Seryl-tRNA(Sec) + ATP <=> O-Phosphoseryl-tRNA(Sec) + ADP (R08223, EC 2.7.1.164). Catalysed by O-phosphoseryl-tRNA(Sec) kinase: PSTK (104339601).
  Methylselenic acid => Methaneselenol. 2 NADPH + 2 H+ + Methylselenic acid <=> 2 NADP+ + 2 H2O + Methaneselenol (R09372, EC 1.8.1.9). Catalysed by thioredoxin reductase (NADPH): TXNRD2, TXNRD3, TXNRD1.
